Organism: Marine Group I thaumarchaeote. Proteins placed by automatic annotation (unreviewed entries).

Member: fructose-bisphosphatase (EC 3.1.3.11); fructose-bisphosphate aldolase (EC 4.1.2.13). Genes: fbp (HX834_01945, A0A7K4MY63)
  beta-D-fructose 1,6-bisphosphate + H2O = beta-D-fructose 6-phosphate + phosphate [RHEA:11064]
  beta-D-fructose 1,6-bisphosphate = D-glyceraldehyde 3-phosphate + dihydroxyacetone phosphate [RHEA:14729]
Member: triose-phosphate isomerase (EC 5.3.1.1). Genes: tpiA (HX834_03825, A0A7K4MZR3)
  D-glyceraldehyde 3-phosphate = dihydroxyacetone phosphate [RHEA:18585]
Member: phosphoenolpyruvate carboxykinase (ATP) (EC 4.1.1.49). Genes: pckA (HX834_00730, A0A7K4MXX3)
  oxaloacetate + ATP = phosphoenolpyruvate + ADP + CO2 [RHEA:18617]

Pathway: gluconeogenesis (carbohydrate biosynthesis) in Marine Group I thaumarchaeote.
